XMP biosynthesis via de novo pathway in Microcaecilia unicolor

Class: Purine metabolism. Proteins placed by automatic annotation (unreviewed entries).

Sub-pathway: XMP from IMP
Step 1 of 1: IMP dehydrogenase (EC 1.1.1.205). Genes: IMPDH2 (A0A6P7Y3E5), IMPDH1 (A0A6P7YXH7)
  IMP + NAD(+) + H2O = XMP + NADH + H(+) [RHEA:11708]
